Organism: Solanum lycopersicum
Source: MapMan bin assignment (MapMan store resource 539)

Genes assigned to this bin (1):
- GSH2 (glutathione synthetase)

MapMan bin: Redox homeostasis > glutathione-based redox regulation > glutathione biosynthesis > glutathione synthetase (GS)
Identifier: 10.3.1.2
Parent bin: Redox homeostasis > glutathione-based redox regulation > glutathione biosynthesis
